Ribosome 50S subunit in Lutibacter profundi LP1

Genome GCF_001543325.1 (Bacteroidota); 33 of 33 orthologous groups present.

- RplA, Ribosomal protein L1 (COG0081): Lupro_RS04420 (WP_068206645.1, 230 aa)
- RplB, Ribosomal protein L2 (COG0090): Lupro_RS05085 (WP_068206871.1, 274 aa)
- RplC, Ribosomal protein L3 (COG0087): Lupro_RS05100 (WP_068206878.1, 205 aa)
- RplD, Ribosomal protein L4 (COG0088): Lupro_RS05095 (WP_068206876.1, 209 aa)
- RplE, Ribosomal protein L5 (COG0094): Lupro_RS05040 (WP_068206853.1, 183 aa)
- RplF, Ribosomal protein L6P/L9E (COG0097): Lupro_RS05025 (WP_068206847.1, 181 aa)
- RplI, Ribosomal protein L9 (COG0359): Lupro_RS02135 (WP_068205865.1, 150 aa)
- RplJ, Ribosomal protein L10 (COG0244): Lupro_RS04415 (WP_068206643.1, 171 aa)
- RplK, Ribosomal protein L11 (COG0080): Lupro_RS04425 (WP_068206648.1, 147 aa)
- RplL, Ribosomal protein L7/L12 (COG0222): Lupro_RS04410 (WP_068206641.1, 124 aa)
- RplM, Ribosomal protein L13 (COG0102): Lupro_RS10400 (WP_068209790.1, 151 aa)
- RplN, Ribosomal protein L14 (COG0093): Lupro_RS05050 (WP_068206857.1, 123 aa)
- RplO, Ribosomal protein L15 (COG0200): Lupro_RS05005 (WP_068206839.1, 150 aa)
- RplP, Ribosomal protein L16/L10AE (COG0197): Lupro_RS05065 (WP_068206863.1, 142 aa)
- RplQ, Ribosomal protein L17 (COG0203): Lupro_RS04970 (WP_068206823.1, 155 aa)
- RplR, Ribosomal protein L18 (COG0256): Lupro_RS05020 (WP_068206845.1, 117 aa)
- RplS, Ribosomal protein L19 (COG0335): Lupro_RS13035 (WP_068211690.1, 117 aa)
- RplT, Ribosomal protein L20 (COG0292): Lupro_RS12075 (WP_068210738.1, 114 aa)
- RplU, Ribosomal protein L21 (COG0261): Lupro_RS07355 (WP_068208061.1, 168 aa)
- RplV, Ribosomal protein L22 (COG0091): Lupro_RS05075 (WP_068206867.1, 134 aa)
- RplW, Ribosomal protein L23 (COG0089): Lupro_RS05090 (WP_068206873.1, 96 aa)
- RplX, Ribosomal protein L24 (COG0198): Lupro_RS05045 (WP_068206855.1, 101 aa)
- RplY, Ribosomal protein L25 (general stress protein Ctc) (COG1825): Lupro_RS08940 (WP_068208973.1, 211 aa)
- RpmA, Ribosomal protein L27 (COG0211): Lupro_RS07350 (WP_068208058.1, 86 aa)
- RpmB, Ribosomal protein L28 (COG0227): Lupro_RS03835 (WP_068206431.1, 79 aa)
- RpmC, Ribosomal protein L29 (COG0255): Lupro_RS05060 (WP_068206862.1, 63 aa)
- RpmD, Ribosomal protein L30/L7E (COG1841): Lupro_RS05010 (WP_068206841.1, 60 aa)
- RpmE, Ribosomal protein L31 (COG0254): Lupro_RS12380 (WP_068210885.1, 83 aa)
- RpmF, Ribosomal protein L32 (COG0333): Lupro_RS10245 (WP_068209706.1, 64 aa)
- RpmG, Ribosomal protein L33 (COG0267): Lupro_RS03830 (WP_068206429.1, 61 aa)
- RpmH, Ribosomal protein L34 (COG0230): Lupro_RS00425 (WP_068205537.1, 53 aa)
- RpmI, Ribosomal protein L35 (COG0291): Lupro_RS12080 (WP_068210741.1, 65 aa)
- RpmJ, Ribosomal protein L36 (COG0257): Lupro_RS13130 (WP_010137061.1, 38 aa)
